Phenylalanine metabolism - Trichoplax adhaerens (placozoan)
KEGG pathway tad00360
Organism: Trichoplax adhaerens (placozoan) (Eukaryotes > Animals > other Eumetazoa > Placozoans)
Derived from the reference map by orthology, which does not show that the pathway is active here.
Class: Metabolism > Amino acid metabolism

Reactions:
* Phenylpyruvate <=> L-Phenylalanine. L-Phenylalanine + 2-Oxoglutarate <=> Phenylpyruvate + L-Glutamate (R00694, EC 2.6.1.1, 2.6.1.5). Catalysed by tyrosine aminotransferase: TRIADDRAFT_33190, TRIADDRAFT_35383; aspartate aminotransferase, cytoplasmic: TRIADDRAFT_51058; aspartate aminotransferase, mitochondrial: TRIADDRAFT_63196.
* Phenylpyruvate => 2-Hydroxyphenylacetate. Phenylpyruvate + Oxygen <=> 2-Hydroxyphenylacetate + CO2 (R01372, EC 1.13.11.27). Catalysed by 4-hydroxyphenylpyruvate dioxygenase: TRIADDRAFT_64341.
* Phenylpyruvate <=> 2-Hydroxy-3-phenylpropenoate (R01378, EC 5.3.2.1). Catalysed by phenylpyruvate tautomerase: TRIADDRAFT_53604.
* L-Phenylalanine => Phenethylamine. L-Phenylalanine <=> Phenethylamine + CO2 (R00699, EC 4.1.1.28). Catalysed by aromatic-L-amino-acid/L-tryptophan decarboxylase: TRIADDRAFT_21756.
* L-Phenylalanine => L-Tyrosine. Tetrahydrobiopterin + L-Phenylalanine + Oxygen <=> Dihydrobiopterin + L-Tyrosine + H2O (R01795, EC 1.14.16.1). Catalysed by phenylalanine-4-hydroxylase: TRIADDRAFT_32954.
